Organism: Ifrita kowaldi. Proteins placed by automatic annotation (unreviewed entries).

Member: tetrahydrofolate synthase (EC 6.3.2.17). Genes: Fpgs (IFRKOW_R02894, A0A7K6PIX9)
  (6S)-5,6,7,8-tetrahydrofolyl-(gamma-L-Glu)(n) + L-glutamate + ATP = (6S)-5,6,7,8-tetrahydrofolyl-(gamma-L-Glu)(n+1) + ADP + phosphate + H(+) [RHEA:10580]

Pathway: tetrahydrofolylpolyglutamate biosynthesis (cofactor biosynthesis) in Ifrita kowaldi.
